One subsystem of AGORA2 Obesumbacterium proteus DSM 2777, a genome-scale metabolic model of Obesumbacterium proteus DSM 2777, version 2.01: 13 reactions and 9 genes.
Reactions are grouped by the subsystem they have in other AGORA2 strains.

1. Erythrose 4-phosphate dehydrogenase, EC 1.2.1.72
   D-Erythrose 4-phosphate + Water + Nicotinamide adenine dinucleotide ⇌ 4-Phospho-D-erythronate + 2 proton + Nicotinamide adenine dinucleotide - reduced  (cytoplasm)
   Genes: DSM2777_RS10080 or DSM2777_RS21875

2. Erythronate 4-phosphate (4per) dehydrogenase, EC 1.1.1.290
   4-Phospho-D-erythronate + Nicotinamide adenine dinucleotide ⇌ proton + Nicotinamide adenine dinucleotide - reduced + 2-Oxo-3-hydroxy-4-phosphobutanoate  (cytoplasm)
   Genes: DSM2777_RS18275

3. O-Phospho-4-hydroxy-L-threonine:2-oxoglutarate aminotransferase, EC 2.6.1.52
   L-glutamate + 2-Oxo-3-hydroxy-4-phosphobutanoate ⇌ 2-Oxoglutarate + O-Phospho-4-hydroxy-L-threonine  (cytoplasm)
   Genes: DSM2777_RS13525

4. 4-Hydroxy-L-threonine synthase, EC 4.2.3.1
   Water + O-Phospho-4-hydroxy-L-threonine → 4-Hydroxy-L-threonine + hydrogenphosphate  (cytoplasm)
   Genes: DSM2777_RS06820

5. NAD-dependent threonine 4-phosphate dehydrogenase, EC 1.1.1.262
   Nicotinamide adenine dinucleotide + O-Phospho-4-hydroxy-L-threonine ⇌ 2-Amino-3-oxo-4-phosphonooxybutyrate + proton + Nicotinamide adenine dinucleotide - reduced  (cytoplasm)
   Genes: DSM2777_RS07030

6. pyridoxine 5-phosphate synthase, EC 2.6.99.2
   3-Amino-2-oxopropyl phosphate + 1-deoxy-D-xylulose 5-phosphate → 2 Water + proton + Pyridoxine 5-phosphate + hydrogenphosphate  (cytoplasm)
   Genes: DSM2777_RS20530

7. Pyridoxine 5-Phosphate Oxidase, EC 1.4.3.5
   O2 + Pyridoxine 5-phosphate → Hydrogen peroxide + Pyridoxal 5-phosphate  (cytoplasm)
   Genes: DSM2777_RS16105

8. pyridoxine 5-phosphate oxidase (anaerboic, EC 1.4.3.5
   Nicotinamide adenine dinucleotide + Pyridoxine 5-phosphate → proton + Nicotinamide adenine dinucleotide - reduced + Pyridoxal 5-phosphate  (cytoplasm)

9. Pyridoxine biosynthesis glutamine amidotransferase, EC 2.4.2.-
   Glyceraldehyde 3-phosphate + L-glutamine + D-ribulose 5-phosphate(2-) → L-glutamate + 3 Water + proton + hydrogenphosphate + Pyridoxal 5-phosphate  (cytoplasm)

10. Pyridoxamine Kinase, EC 2.7.1.35
   ATP + Pyridoxamine → ADP + proton + Pyridoxamine 5-phosphate  (cytoplasm)
   Genes: DSM2777_RS16115

11. Pyridoxamine 5-Phosphate Oxidase, EC 1.4.3.5
   Water + O2 + Pyridoxamine 5-phosphate → Hydrogen peroxide + Ammonium + Pyridoxal 5-phosphate  (cytoplasm)
   Genes: DSM2777_RS16105

12. Pyridoxal Kinase, EC 2.7.1.35
   ATP + Pyridoxal → ADP + proton + Pyridoxal 5-phosphate  (cytoplasm)
   Genes: DSM2777_RS16115

13. Pyridoxine Kinase, EC 2.7.1.35
   ATP + Pyridoxine → ADP + proton + Pyridoxine 5-phosphate  (cytoplasm)
   Genes: DSM2777_RS16115

Subsystem: Vitamin B6 metabolism